DNA strand Elongation

Organism: Oryza rufipogon
Source: Plant Reactome R-ORU-9675823; GO: DNA strand elongation involved in DNA replication (GO:0006271)

Inferred computationally, by protein orthology, from the curated rice pathway; names of forms and residue numbers follow that pathway's proteins.

Part of: Synthesis of DNA
Contains the pathways:
- Lagging strand synthesis
- Leading strand synthesis

Genes (sub-pathways included) (13): ORUFI01G07200, ORUFI01G10520, ORUFI01G41980, ORUFI02G35940, ORUFI02G37980, ORUFI03G02010, ORUFI03G38590, ORUFI04G23710, ORUFI06G27670, ORUFI07G11360, ORUFI09G17970, ORUFI11G18610, ORUFI12G08000